Organism: Bradyrhizobium neotropicale. Proteins placed by automatic annotation (unreviewed entries).

Other members. Genes: AXW67_28620 (A0A176YQW5)

Pathway: protein glycosylation (protein modification) in Bradyrhizobium neotropicale.
